Target: A0A8I6ANN1
Organism: Rattus norvegicus (translated from human by orthology)
Identifier: A0A8I6ANN1

Regulation collected from pathway and interaction resources:
Binding partners, no direction known: A0A8I6ANN1 [DIP, HINT, IntAct; PMID 20462490, 18400753, 18768467, 24157440, 9990143]